Pathway: Glioma - Petaurus breviceps papuanus (sugar glider)
KEGG pathway pbrv05214
Organism: Petaurus breviceps papuanus (sugar glider) (Eukaryotes > Animals > Mammals > other Metatheria)
The steps and any description are KEGG's general ones. This genome's genes are matched to them by orthology.
Class: Human Diseases > Cancer: specific types

Interactions and regulation (reference wiring, genes placed by orthology)
- Key: -> activation, -| inhibition, => induced expression, =| repressed expression, --- binding, -+- dissociation, ..> indirect effect, -/- lost interaction, ... state change.
- EGF -> EGFR
- EGFR -> PLCG1/PLCG2; SHC1 group (SHC1, SHC2, SHC3, SHC4) (phosphorylation)
- EGFR -> PIK3CB group (PIK3CB, PIK3CD, PIK3CA, PIK3R2, PIK3R1, 138165020 [PIK3R1_2_3], 138165383 [PIK3R1_2_3])
- PLCG1/PLCG2 -> D-myo-Inositol 1,4,5-trisphosphate; Diacylglycerol
- Diacylglycerol -> PRKCA/PRKCB/PRKCG
- PRKCA/PRKCB/PRKCG -> NRAS (indirect effect)
- NRAS -> BRAF/RAF1; PIK3CB group
- PIK3CB group -> Phosphatidylinositol-3,4,5-trisphosphate
- Phosphatidylinositol-3,4,5-trisphosphate -> AKT3/AKT2/AKT1
- AKT3/AKT2/AKT1 -> MTOR (phosphorylation)
- BRAF/RAF1 -> MAP2K1/MAP2K2 (phosphorylation)
- MAP2K1/MAP2K2 -> MAPK3/MAPK1 (phosphorylation)
- SHC1 group -> GRB2
- GRB2 -> SOS2/SOS1
- SOS2/SOS1 -> NRAS
- TGFA -> EGFR
- PDGFA/PDGFB -> PDGFRA/PDGFRB
- PDGFRA/PDGFRB -> PLCG1/PLCG2; SHC1 group (phosphorylation)
- PDGFRA/PDGFRB -> PIK3CB group
- IGF1 -> IGF1R
- IGF1R -> PLCG1/PLCG2; SHC1 group (phosphorylation)
- IGF1R -> PIK3CB group
- Calcium cation -> CALM2 group (CALM2, CALML6, CALM1, CALM3, CALML4, 138165891 [CALM], 138169057 [CALM]); PRKCA/PRKCB/PRKCG
- CALM2 group -> CAMK1G group (CAMK1G, CAMK1, CAMK1D, CAMK2G, CAMK2B, CAMK2D, CAMK2A, CAMK4, 138175992 [CAMK1])
- CAMK1G group -> NRAS (indirect effect)
- MDM2/138153099 [MDM2] -| TP53
- TP53 => CDKN1A
- CDKN1A -| the complex of CCND1 + CDK4/CDK6
- the complex of CCND1 + CDK4/CDK6 phosphorylates RB1
- RB1 -+- E2F1/E2F2/E2F3
- PTEN -/- Phosphatidylinositol-3,4,5-trisphosphate
- D-myo-Inositol 1,4,5-trisphosphate -> PLCG1/PLCG2
- TP53 -/- CDKN1A; GADD45B group (GADD45B, GADD45G, GADD45A, 138164875 [GADD45]); BAX; BAK1; DDB2; POLK
- the complex of CCND1 + CDK4/CDK6 phosphorylates RB1

Genes
- PIK3CB (138142833): phosphatidylinositol-4,5-bisphosphate 3-kinase catalytic subunit alpha/beta/delta [K00922; EC 2.7.1.153]
- PIK3CD (138154225): phosphatidylinositol-4,5-bisphosphate 3-kinase catalytic subunit alpha/beta/delta [K00922; EC 2.7.1.153]
- PIK3CA (138174464): phosphatidylinositol-4,5-bisphosphate 3-kinase catalytic subunit alpha/beta/delta [K00922; EC 2.7.1.153]
- PTEN (138172156): phosphatidylinositol-3,4,5-trisphosphate 3-phosphatase and dual-specificity protein phosphatase PTEN [K01110; EC 3.1.3.16, 3.1.3.48, 3.1.3.67]
- PLCG1 (138142530): phosphatidylinositol phospholipase C, gamma-1 [K01116; EC 3.1.4.11]
- CDK4 (138155249): (RefSeq) cyclin-dependent kinase 4 isoform X1 [K02089; EC 2.7.11.22]
- CDK6 (138159864): (RefSeq) cyclin-dependent kinase 6 [K02091; EC 2.7.11.22]
- BAX (138173347): apoptosis regulator BAX [K02159]
- CALM2 (138148815): calmodulin [K02183]
- CALML6 (138153900): calmodulin [K02183]
- CALM1 (138159680): calmodulin [K02183]
- CALM3 (138161973): calmodulin [K02183]
- 138165891: calmodulin [K02183]
- 138169057: calmodulin [K02183]
- CALML4 (138169090): calmodulin [K02183]
- PIK3R2 (138143450): phosphoinositide-3-kinase regulatory subunit alpha/beta/delta [K02649]
- 138165020: phosphoinositide-3-kinase regulatory subunit alpha/beta/delta [K02649]
- 138165383: phosphoinositide-3-kinase regulatory subunit alpha/beta/delta [K02649]
- PIK3R1 (138167502): phosphoinositide-3-kinase regulatory subunit alpha/beta/delta [K02649]
- PRKCA (138152611): (RefSeq) protein kinase C alpha type isoform X1 [K02677; EC 2.7.11.13]
- SOS2 (138156847): son of sevenless [K03099]
- SOS1 (138177423): son of sevenless [K03099]
- POLK (138167411): DNA polymerase kappa [K03511; EC 2.7.7.7]
- EGF (138170775): epidermal growth factor [K04357]
- PDGFA (138158718): platelet-derived growth factor subunit A [K04359]
- EGFR (138157940): (RefSeq) epidermal growth factor receptor [K04361; EC 2.7.10.1]
- PDGFRA (138175015): (RefSeq) platelet-derived growth factor receptor alpha isoform X1 [K04363; EC 2.7.10.1]
- GRB2 (138152519): growth factor receptor-bound protein 2 [K04364]
- BRAF (138160673): (RefSeq) serine\/threonine-protein kinase B-raf isoform X1 [K04365; EC 2.7.11.1]
- RAF1 (138158036): (RefSeq) RAF proto-oncogene serine\/threonine-protein kinase [K04366; EC 2.7.11.1]
- MAP2K1 (138169106): (RefSeq) dual specificity mitogen-activated protein kinase kinase 1 isoform X1 [K04368; EC 2.7.12.2]
- MAP2K2 (138160244): (RefSeq) dual specificity mitogen-activated protein kinase kinase 2 isoform X1 [K04369; EC 2.7.12.2]
- MAPK3 (138142603): (RefSeq) mitogen-activated protein kinase 3 isoform X1 [K04371; EC 2.7.11.24]
- MAPK1 (138171419): (RefSeq) mitogen-activated protein kinase 1 [K04371; EC 2.7.11.24]
- GADD45B (138152857): growth arrest and DNA-damage-inducible protein [K04402]
- GADD45G (138161273): growth arrest and DNA-damage-inducible protein [K04402]
- 138164875: growth arrest and DNA-damage-inducible protein [K04402]
- GADD45A (138165249): growth arrest and DNA-damage-inducible protein [K04402]
- TP53 (138173979): tumor protein p53 [K04451]
- AKT3 (138143237): (RefSeq) RAC-gamma serine\/threonine-protein kinase [K04456; EC 2.7.11.1]
- AKT2 (138154252): (RefSeq) RAC-beta serine\/threonine-protein kinase [K04456; EC 2.7.11.1]
- AKT1 (138173755): (RefSeq) RAC-alpha serine\/threonine-protein kinase isoform X1 [K04456; EC 2.7.11.1]
- CCND1 (138144947): G1/S-specific cyclin-D1 [K04503]
- CAMK2G (138146407): (RefSeq) calcium\/calmodulin-dependent protein kinase type II subunit gamma isoform X1 [K04515; EC 2.7.11.17]
- CAMK2B (138148979): (RefSeq) calcium\/calmodulin-dependent protein kinase type II subunit beta [K04515; EC 2.7.11.17]
- CAMK2D (138166947): (RefSeq) calcium\/calmodulin-dependent protein kinase type II subunit delta isoform X1 [K04515; EC 2.7.11.17]
- CAMK2A (138172775): (RefSeq) calcium\/calmodulin-dependent protein kinase type II subunit alpha isoform X1 [K04515; EC 2.7.11.17]
- IGF1R (138169220): (RefSeq) insulin-like growth factor 1 receptor [K05087; EC 2.7.10.1]
- PDGFRB (138172874): (RefSeq) platelet-derived growth factor receptor beta [K05089; EC 2.7.10.1]
- IGF1 (138166749): insulin-like growth factor 1 [K05459]
- PLCG2 (138149213): phosphatidylinositol phospholipase C, gamma-2 [K05859; EC 3.1.4.11]
- CAMK4 (138167356): (RefSeq) calcium\/calmodulin-dependent protein kinase type IV [K05869; EC 2.7.11.17]
- SHC1 (138153663): SHC-transforming protein 1 [K06279]
- RB1 (138142585): retinoblastoma-associated protein [K06618]
- E2F3 (138164580): transcription factor E2F3 [K06620]
- CDKN1A (138150135): cyclin-dependent kinase inhibitor 1A [K06625]
- 138153099: E3 ubiquitin-protein ligase Mdm2 [K06643; EC 2.3.2.27]
- MDM2 (138155852): E3 ubiquitin-protein ligase Mdm2 [K06643; EC 2.3.2.27]
- MTOR (138154328): (RefSeq) serine\/threonine-protein kinase mTOR [K07203; EC 2.7.11.1]
- NRAS (138162824): GTPase NRas [K07828]
- TGFA (138146801): transforming growth factor, alpha [K08774]
- CAMK1G (138151253): (RefSeq) calcium\/calmodulin-dependent protein kinase type 1G isoform X1 [K08794; EC 2.7.11.17]
- CAMK1 (138158077): (RefSeq) calcium\/calmodulin-dependent protein kinase type 1 isoform X1 [K08794; EC 2.7.11.17]
- CAMK1D (138175840): (RefSeq) calcium\/calmodulin-dependent protein kinase type 1D isoform X1 [K08794; EC 2.7.11.17]
- 138175992: calcium\/calmodulin-dependent protein kinase type 1D isoform X1 [K08794; EC 2.7.11.17]
- E2F2 (138154613): transcription factor E2F2 [K09389]
- DDB2 (138163891): DNA damage-binding protein 2 [K10140]
- BAK1 (138150067): Bcl-2 homologous antagonist/killer [K14021]
- PDGFB (138173002): platelet-derived growth factor subunit B [K17386]
- SHC2 (138172978): SHC-transforming protein 2 [K17447]
- SHC3 (138160950): SHC-transforming protein 3 [K17448]
- SHC4 (138168967): SHC-transforming protein 4 [K17449]
- E2F1 (138153570): transcription factor E2F1 [K17454]
- PRKCB (138175800): (RefSeq) protein kinase C beta type isoform X1 [K19662; EC 2.7.11.13]
- PRKCG (138173391): (RefSeq) protein kinase C gamma type [K19663; EC 2.7.11.13]
